# Mycolicibacterium austroafricanum MYC211

Carbohydrate-active enzymes of this genome, by CAZy family (locus or protein name [GenBank protein]).
Taxonomy ID: 39687
Lineage: cellular organisms; Bacteria; Bacillati; Actinomycetota; Actinomycetes; Mycobacteriales; Mycobacteriaceae; Mycolicibacterium
Glycoside Hydrolases (GH) in 41 proteins; GlycosylTransferases (GT) in 62 proteins; Polysaccharide Lyases (PL) in 1 proteins; Carbohydrate Esterases (CE) in 20 proteins; Carbohydrate-Binding Modules (CBM) in 5 proteins

GH1 (1): JN086_24480 [QZT67601.1]
GH3 (1): JN086_01355 [QZT68746.1]
GH5 (1): JN086_28560 [QZT68334.1]
GH6 (1): JN086_28755 [QZT68370.1]
GH8 (1): JN086_23605 [QZT67449.1]
GH13 (5): JN086_25205 (TreS) [QZT67731.1]; JN086_15540 [QZT66020.1]; JN086_10985 (TreY) [QZT70460.1]; JN086_20930 [QZT66971.1]; JN086_13420 [QZT70888.1]
GH15 (1): JN086_18865 [QZT66613.1]
GH16 (5): JN086_01115 [QZT68703.1]; JN086_10740 [QZT71298.1]; JN086_02750 [QZT68978.1]; JN086_21880 [QZT67137.1]; JN086_14070 [QZT71355.1]
GH18+CBM2+CBM2+GH5 (1): JN086_18400 [QZT71432.1]
GH38 (1): JN086_05995 [QZT69568.1]
GH57 (1): JN086_10370 [QZT70350.1]
GH63 (1): JN086_29255 [QZT68460.1]
GH64 (1): JN086_22935 [QZT67328.1]
GH65 (2): JN086_28305 [QZT68286.1]; JN086_19945 (OtsB) [QZT66801.1]
GH76 (1): JN086_03185 [QZT69057.1]
GH77 (1): JN086_16120 (MalQ) [QZT66128.1]
GH130 (1): JN086_05035 [QZT69395.1]
GH140 (1): JN086_01100 [QZT68700.1]
GH178 (1): JN086_28130 [QZT68254.1]
GH183 (2): JN086_25215 [QZT67733.1]; JN086_26995 [QZT68053.1]
GHnc (6): JN086_19210 [QZT66675.1]; JN086_19215 [QZT66676.1]; JN086_23160 [QZT67368.1]; JN086_21240 [QZT67026.1]; JN086_29120 [QZT71607.1]; JN086_21685 [QZT67102.1]
GT1 (5): JN086_19580 [QZT66742.1]; JN086_09410 [QZT70187.1]; JN086_12755 [QZT70776.1]; JN086_23725 [QZT67471.1]; JN086_19575 [QZT66741.1]
GT2 (15): JN086_14075 [QZT71008.1]; JN086_08485 [QZT70020.1]; JN086_21355 [QZT67046.1]; JN086_23615 [QZT71526.1]; JN086_01125 [QZT71137.1]; JN086_27610 [QZT68163.1]; JN086_04440 [QZT69287.1]; JN086_25010 [QZT67697.1]; JN086_17225 [QZT66318.1]; JN086_01155 [QZT68710.1]; JN086_06250 (MftF) [QZT69615.1]; JN086_06080 [QZT69583.1]; JN086_27760 [QZT68187.1]; JN086_14055 [QZT71354.1]; JN086_14060 [QZT71006.1]
GT4 (19): JN086_28140 [QZT71596.1]; JN086_25805 [QZT67835.1]; JN086_15410 [QZT65994.1]; JN086_25790 [QZT67833.1]; JN086_13495 [QZT71347.1]; JN086_05025 [QZT69393.1]; JN086_08265 (fragment) [QZT69982.1]; JN086_08250 [QZT71246.1]; JN086_01280 [QZT68733.1]; JN086_25795 [QZT67834.1]; JN086_03985 (MshA) [QZT69204.1]; JN086_04700 [QZT69338.1]; JN086_18175 [QZT66488.1]; JN086_16265 [QZT66154.1]; JN086_21750 (GlgA) [QZT67114.1]; JN086_10365 [QZT70349.1]; JN086_05825 [QZT69537.1]; JN086_04975 [QZT69384.1]; JN086_25825 [QZT67838.1]
GT11 (1): JN086_08305 (fragment) [QZT69988.1]
GT20 (1): JN086_25265 [QZT67743.1]
GT25 (1): JN086_08315 [QZT69990.1]
GT28 (1): JN086_18310 (MurG) [QZT71427.1]
GT35 (2): JN086_05690 [QZT69514.1]; JN086_20925 (GlgP) [QZT66970.1]
GT39 (1): JN086_23350 [QZT67403.1]
GT51 (3): JN086_29180 [QZT71610.1]; JN086_05130 (Pona2) [QZT69411.1]; JN086_26720 (Pona2) [QZT68002.1]
GT53 (3): JN086_27675 [QZT68173.1]; JN086_27670 [QZT68172.1]; JN086_27665 [QZT68171.1]
GT81 (1): JN086_21770 [QZT67117.1]
GT85 (1): JN086_27660 [QZT71586.1]
GT87 (2): JN086_18210 [QZT66495.1]; JN086_21980 [QZT71501.1]
GT89 (1): JN086_27745 [QZT71589.1]
GT119 (2): JN086_18305 (FtsW) [QZT66514.1]; JN086_00205 [QZT68538.1]
GT121 (1): JN086_25810 [QZT67836.1]
GTnc (2): JN086_04535 [QZT69305.1]; JN086_18825 [QZT71438.1]
PL1 (1): JN086_29070 [QZT68429.1]
CE1 (7): JN086_15020 [QZT65928.1]; JN086_27740 [QZT68184.1]; JN086_28905 [QZT68400.1]; JN086_15550 [QZT66022.1]; JN086_09395 [QZT70185.1]; JN086_27735 [QZT68183.1]; JN086_05680 [QZT69512.1]
CE4 (2): JN086_22495 [QZT67246.1]; JN086_16000 [QZT66107.1]
CE5 (9): JN086_06950 [QZT69744.1]; JN086_28520 [QZT68326.1]; JN086_06960 [QZT69746.1]; JN086_15770 [QZT66062.1]; JN086_02365 [QZT68911.1]; JN086_09510 [QZT71274.1]; JN086_06955 [QZT69745.1]; JN086_16845 [QZT71406.1]; JN086_28575 [QZT68337.1]
CE14 (2): JN086_22565 (McA) [QZT67258.1]; JN086_21905 (MshB) [QZT67142.1]
CBM48+GH13 (4): JN086_28200 (GlgX) [QZT68266.1]; JN086_10990 (GlgX) [QZT70461.1]; JN086_10980 (TreZ) [QZT70459.1]; JN086_20935 (GlgB) [QZT66972.1]